MapMan bin: Protein biosynthesis > translation initiation > Pre-Initiation Complex (PIC) module > eIF3 mRNA-to-PIC binding complex > component eIF3h
Species: Zea mays
Database: MapMan bin assignment (MapMan store resource 537)
Identifier: 17.3.1.3.8
Parent bin: Protein biosynthesis > translation initiation > Pre-Initiation Complex (PIC) module > eIF3 mRNA-to-PIC binding complex

Genes assigned to this bin (2):
- LOC100272851 (eukaryotic translation initiation factor 3 subunit 3)
- LOC100280503 (uncharacterized LOC100280503)
